Organism: Herbaspirillum aquaticum. Proteins placed by automatic annotation (unreviewed entries).

Other members. Genes: efp (CEJ45_00305, A0A225SZ24)

Pathway: polypeptide chain elongation (protein biosynthesis) in Herbaspirillum aquaticum.
